Regulon: Peinf101Scf01329g05013 targets (part 2 of 2)
Species: Petunia inflata
Database: PlantRegMap
Method: promoter scan with the factor's binding motif, no further support

Genes with the motif in their promoter, continued:
Peinf101Scf01047g03026 Peinf101Scf00207g02005 Peinf101Scf00182g05016 Peinf101Scf02016g05006 Peinf101Scf00650g23045 Peinf101Scf05621g00005 Peinf101Scf01216g04013 Peinf101Scf01142g08036 Peinf101Scf00070t07001 Peinf101Scf01361g00012 Peinf101Scf01186g02018 Peinf101Scf01064g01019 Peinf101Scf02323g00008 Peinf101Scf01680g00015 Peinf101Scf04669g00018 Peinf101Scf03438g00042 Peinf101Scf02647g01016 Peinf101Scf02194g01003 Peinf101Scf00037g17015 Peinf101Scf00752g01008 Peinf101Scf00079g00018 Peinf101Scf00311g00005 Peinf101Scf00538g00002 Peinf101Scf00001g21028 Peinf101Scf00330g10035
Peinf101Scf01272g04023 Peinf101Ctg13804634g00004 Peinf101Scf00217g05011 Peinf101Scf02017g00014 Peinf101Scf00073g21030 Peinf101Scf05193g00012 Peinf101Scf01295g00018 Peinf101Scf00229g04012 Peinf101Scf00132g13005 Peinf101Scf05608t00001 Peinf101Scf00261g05025 Peinf101Scf00594g01028 Peinf101Scf08155g00008 Peinf101Scf01833g00013 Peinf101Scf01520g01024 Peinf101Scf00330g07013 Peinf101Scf00421g18010 Peinf101Scf00077g09022 Peinf101Scf00091g21008 Peinf101Scf00914g05009 Peinf101Scf00205g06010 Peinf101Scf00034g05002 Peinf101Scf00041g00004 Peinf101Scf00181g02024 Peinf101Scf00086g03003
Peinf101Scf00816g03020 Peinf101Scf04943g00010 Peinf101Scf04526g00015 Peinf101Scf05758g00007 Peinf101Scf00601g04011 Peinf101Scf00347g13023 Peinf101Scf00680g00011 Peinf101Scf00231g23030 Peinf101Scf00038g05008 Peinf101Scf01996g00012 Peinf101Scf01688g02011 Peinf101Scf00178g11005 Peinf101Scf01335g00002 Peinf101Scf00150g04023 Peinf101Scf00650g15004 Peinf101Scf00782g01005 Peinf101Scf06079g00001 Peinf101Scf01192g08043 Peinf101Scf00056g04007 Peinf101Scf00227g02018 Peinf101Scf00889g15037 Peinf101Scf00052g04002 Peinf101Scf01248g00017 Peinf101Scf00222g05016 Peinf101Scf00981g01039
Peinf101Scf00070g16024 Peinf101Scf00157g04015 Peinf101Scf00227g01013 Peinf101Scf00094g12004 Peinf101Scf01331g02025 Peinf101Scf03942g00008 Peinf101Scf06728g00010 Peinf101Scf01332g02013 Peinf101Scf05897g00014 Peinf101Scf00252g09023 Peinf101Scf00738g02038 Peinf101Scf00936g05006 Peinf101Scf00650g10046 Peinf101Scf00923g03009 Peinf101Scf00557g00014 Peinf101Scf00035t29001 Peinf101Scf01294g03014 Peinf101Scf03005g02014 Peinf101Scf00160g18005 Peinf101Scf00120g09015 Peinf101Scf02382g09103 Peinf101Scf00606g10027 Peinf101Scf00671g01015 Peinf101Scf00224t11001 Peinf101Scf02730g00038
Peinf101Scf01416g01011 Peinf101Scf01748g00003 Peinf101Scf01262g06017 Peinf101Scf00824g07045 Peinf101Scf01964g01031 Peinf101Scf00925g22002 Peinf101Scf00022g02010 Peinf101Scf01055g02010 Peinf101Scf01164g02020 Peinf101Scf00835g02005 Peinf101Scf00068g04016 Peinf101Scf01794g07012 Peinf101Scf00838g06003 Peinf101Scf00498g03007 Peinf101Scf00423g07008 Peinf101Scf00665g20020 Peinf101Scf00564g21003 Peinf101Scf00197g17015 Peinf101Scf01736g00008 Peinf101Scf01775g02026 Peinf101Scf00265g02011 Peinf101Scf05332g00015 Peinf101Scf00216g01013 Peinf101Scf00653g03011 Peinf101Scf00179g09007
Peinf101Scf00219g05010 Peinf101Scf01633g03027 Peinf101Scf00793g04003 Peinf101Scf00459g06020 Peinf101Scf00132g02014 Peinf101Scf00567g06036 Peinf101Scf00981g01019 Peinf101Scf00442g06057 Peinf101Scf00558g03019 Peinf101Scf01633g04034 Peinf101Scf02775g00011 Peinf101Scf05096g00020 Peinf101Scf00737g09013 Peinf101Scf02318g04031 Peinf101Scf00159g10010 Peinf101Scf04225t00001 Peinf101Scf02141g00048 Peinf101Scf00083g00015 Peinf101Scf01134g06001 Peinf101Scf00879g07010 Peinf101Scf02892g00025 Peinf101Scf00264g09021 Peinf101Scf01633g11044 Peinf101Scf01117g04024 Peinf101Scf00931g04006
Peinf101Scf01262g06016 Peinf101Scf00909g08007 Peinf101Scf01301g01017 Peinf101Scf01784g00006 Peinf101Scf00177g02022 Peinf101Scf01171g01023 Peinf101Scf00337g06025 Peinf101Scf00480g05017 Peinf101Scf01317g02020 Peinf101Scf03679g01028 Peinf101Scf01468g03004 Peinf101Scf00001g11028 Peinf101Scf00594g12010 Peinf101Scf00347g04002 Peinf101Scf01815g01020 Peinf101Scf00606g04017 Peinf101Scf02240g00002 Peinf101Scf01105g13008 Peinf101Scf01143g00012 Peinf101Scf01267g02018 Peinf101Scf03679g01004 Peinf101Scf01281g01001 Peinf101Scf00094g07015 Peinf101Scf00229g05007 Peinf101Scf00146g10004
Peinf101Scf00766g00009 Peinf101Scf00255g09006 Peinf101Scf01171g02004 Peinf101Scf01329g12031 Peinf101Scf00679g12007 Peinf101Scf00461g05022 Peinf101Scf00120g05017 Peinf101Scf01969g05037 Peinf101Scf00248g01023 Peinf101Scf00256g11003 Peinf101Scf00102g30001 Peinf101Scf01468g01018 Peinf101Scf02395g02057 Peinf101Scf00381g06013 Peinf101Scf00445g27016 Peinf101Scf00737g00009 Peinf101Scf00823g02008 Peinf101Scf00650g10055 Peinf101Scf00928g06036 Peinf101Scf02571g01010 Peinf101Scf00408g03011 Peinf101Scf00645g10016 Peinf101Scf00229g08007 Peinf101Scf01632g05001 Peinf101Scf01192g02044
Peinf101Scf00782g10028 Peinf101Scf02670g00024 Peinf101Scf00782g00007 Peinf101Scf00269g00004 Peinf101Scf10597g00017 Peinf101Scf01502g03012 Peinf101Scf00931g03025 Peinf101Scf05184g00015 Peinf101Scf09139t00002 Peinf101Scf00879g11012 Peinf101Scf00567t06002 Peinf101Scf00095g01011 Peinf101Scf01186g04022 Peinf101Scf01775g02020 Peinf101Scf01957g01013 Peinf101Scf00191g33010 Peinf101Scf06729g00009 Peinf101Scf00150g02014 Peinf101Scf05229g00033 Peinf101Scf00395g00033 Peinf101Scf01318g10016 Peinf101Scf01836g05007 Peinf101Scf00873g00004 Peinf101Scf00962g09022 Peinf101Scf03752g00025
Peinf101Scf01817g00006 Peinf101Scf00464g06009 Peinf101Scf00318g14016 Peinf101Scf00265g05009 Peinf101Scf01468g08055 Peinf101Scf02936g00011 Peinf101Scf00914g05023 Peinf101Scf00719g02004 Peinf101Scf04519g01022 Peinf101Scf02687g00010 Peinf101Scf00168g32002 Peinf101Scf00035g41003 Peinf101Scf00487g11014 Peinf101Ctg13651743g00001 Peinf101Scf04736t01002 Peinf101Scf00381g18013 Peinf101Scf00822g00007 Peinf101Scf00085g38004 Peinf101Scf00706g01007 Peinf101Scf00183g02007 Peinf101Scf00049g01013 Peinf101Scf00445g23011 Peinf101Scf00782g10004 Peinf101Scf00009g05011 Peinf101Scf05154g00001
Peinf101Scf00562g10026 Peinf101Scf01471g00010 Peinf101Scf01608t01002 Peinf101Scf00423g11009 Peinf101Scf01822g07015 Peinf101Scf01214g03018 Peinf101Scf01889g10030 Peinf101Scf05229g00002 Peinf101Scf00463g03011 Peinf101Scf00145g09001 Peinf101Scf00889g10005 Peinf101Scf01035g02025 Peinf101Scf11786g00004 Peinf101Scf01061g04011 Peinf101Scf00551g01016 Peinf101Scf00974g21013 Peinf101Scf03469g00017 Peinf101Ctg13715789g00001 Peinf101Scf01278g05024 Peinf101Scf00766g01014 Peinf101Scf01016g01010 Peinf101Scf00146g11022 Peinf101Scf02545g01025 Peinf101Scf00373g12021 Peinf101Scf00594g01001
Peinf101Scf00261g11013 Peinf101Scf00197g14005 Peinf101Scf00590g00011 Peinf101Scf00381g13013 Peinf101Scf00540g05028 Peinf101Scf02382g03061 Peinf101Scf02259t00001 Peinf101Scf00714g05003 Peinf101Scf00310g04010 Peinf101Scf01118t03001 Peinf101Scf03242g00010 Peinf101Scf00191g47032 Peinf101Scf02501g00013 Peinf101Scf00409g04015 Peinf101Scf01564g00018 Peinf101Scf00222g00001 Peinf101Scf00660g02020 Peinf101Scf00435t09003 Peinf101Scf00982g02008 Peinf101Scf01302g02005 Peinf101Scf00221g11014 Peinf101Scf01035g04009 Peinf101Scf01245g03023 Peinf101Scf00337g00001 Peinf101Scf00578g05029
Peinf101Scf06232g00011 Peinf101Scf01748g00021 Peinf101Scf00229g06005 Peinf101Scf00413g11017 Peinf101Scf03448g00019 Peinf101Scf00132g08008 Peinf101Scf02382g02043 Peinf101Scf00324t05001 Peinf101Scf02204g01005 Peinf101Scf01355g01002 Peinf101Scf00394g01001 Peinf101Scf02206g05026 Peinf101Scf02712t01001 Peinf101Scf00044g20021 Peinf101Scf00347t05001 Peinf101Scf00793g08017 Peinf101Scf02318g06042 Peinf101Scf01202g00006 Peinf101Scf00013g01001 Peinf101Scf01933g05014 Peinf101Scf01982g03010 Peinf101Scf01248g00004 Peinf101Scf00337g00005 Peinf101Scf00409g06020 Peinf101Scf00558g10019
Peinf101Scf00041g07008 Peinf101Scf00371g00006 Peinf101Scf00642g03015 Peinf101Scf00809g06003 Peinf101Scf00889g08033 Peinf101Scf00408t04001 Peinf101Scf00235g05003 Peinf101Scf00264g05007 Peinf101Scf06792g00004 Peinf101Scf00642g03013 Peinf101Scf00125g04028 Peinf101Scf00557g07012 Peinf101Scf00571g14013 Peinf101Scf00962g14028 Peinf101Scf04640g00028 Peinf101Scf02360g00021 Peinf101Scf00590g37002 Peinf101Scf00493g00042 Peinf101Scf00276g02031 Peinf101Scf05561g00003 Peinf101Scf03531g00034 Peinf101Scf00361g09021 Peinf101Scf01349g01014 Peinf101Scf01142g10011 Peinf101Scf03531g00027
Peinf101Scf04241g00013 Peinf101Scf00200g07016 Peinf101Scf00091g22003 Peinf101Scf00431g00008 Peinf101Scf00974g01016 Peinf101Scf00208g02019 Peinf101Scf00329g02010 Peinf101Scf00267g05003 Peinf101Scf01217g00017 Peinf101Scf01349g06001 Peinf101Scf01380g08064 Peinf101Ctg13811838g00004 Peinf101Scf01047g02017 Peinf101Scf00197g01021 Peinf101Scf01142g09038 Peinf101Scf02809g01016 Peinf101Scf00359g05021 Peinf101Scf01011g00006 Peinf101Scf02199g00008 Peinf101Scf00386g07018 Peinf101Scf00406g04010 Peinf101Scf01097g03011 Peinf101Scf00358g02011 Peinf101Scf02008g03020 Peinf101Scf00070g02002
Peinf101Scf00633g05031 Peinf101Scf00494g01008 Peinf101Scf00526g06004 Peinf101Scf00358g00017 Peinf101Scf00586g06011 Peinf101Scf00549g03003 Peinf101Scf01833g01012 Peinf101Scf00234g11004 Peinf101Scf02456g00012 Peinf101Scf01355g00019 Peinf101Scf00030g05009 Peinf101Scf00197t00001 Peinf101Scf02714g01035 Peinf101Scf01097g09007 Peinf101Scf02502g00010 Peinf101Scf04025g00041 Peinf101Scf00120g14038 Peinf101Scf00120g12017 Peinf101Scf00500g10026 Peinf101Scf02406g00010 Peinf101Scf00447g00007 Peinf101Scf01853g05028 Peinf101Scf05015g00028 Peinf101Scf00719g04004 Peinf101Scf00778g17004
Peinf101Scf00519g05017 Peinf101Scf00567g06035 Peinf101Scf00508g00003 Peinf101Scf00361g09001 Peinf101Scf00497g06020 Peinf101Scf00223g00022 Peinf101Scf00456g02005 Peinf101Scf01820g02024 Peinf101Scf00254g05020 Peinf101Scf00223g00004 Peinf101Scf04017g01059 Peinf101Scf00558g00010 Peinf101Scf02974g03004 Peinf101Scf00413g09022 Peinf101Scf00111g00035 Peinf101Scf07115g00020 Peinf101Scf01632g02002 Peinf101Scf04669g00013 Peinf101Scf04686g00019 Peinf101Scf04030g00015 Peinf101Scf00267g08004 Peinf101Scf05888g00050 Peinf101Scf00914g07043 Peinf101Scf00630g01005 Peinf101Scf01997g03035
Peinf101Scf01097g04013 Peinf101Scf01632g05034 Peinf101Scf04561g00055 Peinf101Scf05020g00014 Peinf101Scf01853g03033 Peinf101Scf00073g06023 Peinf101Scf00060g08001 Peinf101Scf01200g09019 Peinf101Scf00267g01018 Peinf101Scf03511g00011 Peinf101Scf01234g02020 Peinf101Scf01252g02023 Peinf101Scf00665g15038 Peinf101Scf00650g22052 Peinf101Scf02008g05056 Peinf101Scf00219g04009 Peinf101Scf01580g02006 Peinf101Scf00146g09021 Peinf101Scf01186g02021 Peinf101Scf06158g00002 Peinf101Scf05184g00014 Peinf101Scf00013g09016 Peinf101Scf03438g00046 Peinf101Scf00221g07018 Peinf101Scf05410g00028
Peinf101Scf04403g03069 Peinf101Scf00223g00006 Peinf101Scf00370g08007 Peinf101Scf00642g00011 Peinf101Scf00606g03014 Peinf101Scf00694g07001 Peinf101Scf01788g00008 Peinf101Scf00044g13020 Peinf101Scf02842g00007 Peinf101Scf00212g00017 Peinf101Scf00360g02033 Peinf101Scf02706g03011 Peinf101Scf00140g24019 Peinf101Scf00295g05008 Peinf101Scf00181g18003 Peinf101Scf03679g03029 Peinf101Scf01416g02025 Peinf101Scf02593g00018 Peinf101Scf01469g00014 Peinf101Scf00250t01001 Peinf101Scf02141g00041 Peinf101Scf00590g23018 Peinf101Scf00357g09029 Peinf101Scf00450g02015 Peinf101Scf00084g06002
Peinf101Scf03221g00008 Peinf101Scf00811g00052 Peinf101Scf02523g01004 Peinf101Scf00998g05002 Peinf101Scf00207g05008 Peinf101Scf01822g04004 Peinf101Scf00900g03013 Peinf101Scf00594g01029 Peinf101Scf00962g11018 Peinf101Scf00680g02012 Peinf101Scf00168g13012 Peinf101Scf00175g11019 Peinf101Scf00575g01036 Peinf101Scf00606g10028 Peinf101Scf03556g00036 Peinf101Scf00747g02034 Peinf101Scf02268g00011 Peinf101Scf01577g04002 Peinf101Scf01035g04028 Peinf101Scf15948g00001 Peinf101Scf00013g04001 Peinf101Scf04218g02023 Peinf101Scf00889g09019 Peinf101Scf00872g12002 Peinf101Scf03436g00006
Peinf101Scf02206g02013 Peinf101Scf01380g03024 Peinf101Scf02251g03003 Peinf101Scf00453g00012 Peinf101Scf01633g11002 Peinf101Scf00753g19023 Peinf101Scf00393g05013 Peinf101Scf00237g05007 Peinf101Scf04556g00009 Peinf101Scf01495g00021 Peinf101Scf02446g01014 Peinf101Scf00974g02018 Peinf101Scf00655g01003 Peinf101Scf00686g02048 Peinf101Scf00262g03020 Peinf101Scf01436g12006 Peinf101Scf00081g00017 Peinf101Scf01632g02013 Peinf101Scf00151g13009 Peinf101Scf00306g03010 Peinf101Scf02167g00006 Peinf101Scf00932t00001 Peinf101Scf00022g03028 Peinf101Scf00047g01010 Peinf101Scf00207g05009
Peinf101Scf01262g05003 Peinf101Scf00227g06012 Peinf101Scf00267g02024 Peinf101Scf00968g07019 Peinf101Scf02985g01015 Peinf101Scf03752g00007 Peinf101Scf00273g03026 Peinf101Scf00620g01017 Peinf101Scf00661g05041 Peinf101Scf00030g02009 Peinf101Scf07184g00019 Peinf101Scf00487g05011 Peinf101Scf01887g00010 Peinf101Scf01734g06072 Peinf101Scf07184g00013 Peinf101Scf03850g00019 Peinf101Scf00244g07020 Peinf101Scf08155g00017 Peinf101Scf02757g00005 Peinf101Scf00358g00015 Peinf101Scf00815g15004 Peinf101Scf05363t00001 Peinf101Scf01044g04060 Peinf101Scf00218g00010 Peinf101Scf02217g00038
Peinf101Scf01349g01002 Peinf101Scf03816g00033 Peinf101Scf00811g00051 Peinf101Scf00265g00030 Peinf101Scf00280g04012 Peinf101Scf02786g01039 Peinf101Scf00554g02008 Peinf101Scf00084g00003 Peinf101Scf00232g10043 Peinf101Scf01166g01014 Peinf101Scf00642g02009 Peinf101Scf00331g05009 Peinf101Scf02774g01017 Peinf101Scf00713g08008 Peinf101Scf00434g08014 Peinf101Scf02681g00005 Peinf101Scf02602g01005 Peinf101Scf01384g00004 Peinf101Scf05095g02077 Peinf101Scf00457g13004 Peinf101Scf00477g19013 Peinf101Scf00221g12009 Peinf101Scf05096t00001 Peinf101Scf02177g00019 Peinf101Scf04883g00009
Peinf101Scf01468g02010 Peinf101Scf00520g02016 Peinf101Scf00328g06005 Peinf101Scf00968g09027 Peinf101Scf00756g00002 Peinf101Scf00661g05050 Peinf101Scf04019g00005 Peinf101Scf00871g06013 Peinf101Scf01172g00007 Peinf101Scf01393g02014 Peinf101Scf00303g17042 Peinf101Scf03994g02013 Peinf101Scf03408g00003 Peinf101Scf00049g07035 Peinf101Scf00073g06016 Peinf101Scf00150g10004 Peinf101Scf00889g11034 Peinf101Scf00337g07021 Peinf101Scf03794g00013 Peinf101Scf01016g09018 Peinf101Scf00132g15007 Peinf101Scf00820g01009 Peinf101Scf00131g11010 Peinf101Scf01032g03039 Peinf101Scf00013g14014
Peinf101Scf00961g11015 Peinf101Scf00339g03022 Peinf101Scf02055g00014 Peinf101Scf03634g00006 Peinf101Scf02382g06034 Peinf101Scf00558g05019 Peinf101Scf00408g05023 Peinf101Scf00230g01008 Peinf101Scf00296g01011 Peinf101Scf00224g05008 Peinf101Scf00946g03006 Peinf101Scf00032g17016 Peinf101Scf00872t09001 Peinf101Scf00176g06018 Peinf101Scf01997g03024 Peinf101Scf02720g00018 Peinf101Scf00665g02026 Peinf101Scf00665g25052 Peinf101Scf00423g17018 Peinf101Scf01738g05012 Peinf101Scf02206g03017 Peinf101Scf05495g00050 Peinf101Scf00224g05010 Peinf101Scf01174g08004 Peinf101Scf00445g19019
Peinf101Scf00744g00014 Peinf101Scf00049g16054 Peinf101Scf00073g14011 Peinf101Scf01933g01027 Peinf101Scf00914g04042 Peinf101Scf00734g12027 Peinf101Scf00055g10004 Peinf101Scf00422g02009 Peinf101Scf00299g00011 Peinf101Scf00811g00011 Peinf101Scf00437g14022 Peinf101Scf00255g10036 Peinf101Scf02272g00040 Peinf101Scf00013g11014 Peinf101Scf01853g00035 Peinf101Scf01210t03001 Peinf101Scf01968g00003 Peinf101Scf01565g00013 Peinf101Scf01427g07025 Peinf101Scf00151g14015 Peinf101Scf05953g00011 Peinf101Scf00714g05022 Peinf101Scf01622g00025 Peinf101Scf00055g02028 Peinf101Scf01633g10035
Peinf101Scf01392g02014 Peinf101Ctg13401256g00001 Peinf101Scf01353g02041 Peinf101Scf01171g01008 Peinf101Scf02877g01052
